A KEGG organism pathway
Organism: Pseudomonas fragi (Prokaryotes > Bacteria > other Gammaproteobacteria > Pseudomonas)
Projected from a reference pathway through KEGG orthologs, so not all of it need apply to this organism.
Only part of this genome's gene assignments is listed here.

Reactions:
  L-Glutamate => L-Glutamyl 5-phosphate. ATP + L-Glutamate <=> ADP + L-Glutamyl 5-phosphate (R00239, EC 2.7.2.11). Catalysed by glutamate 5-kinase: AV641_03605.
  L-Glutamyl 5-phosphate => L-Glutamate 5-semialdehyde. L-Glutamate 5-semialdehyde + Orthophosphate + NADP+ <=> L-Glutamyl 5-phosphate + NADPH + H+ (R03313, EC 1.2.1.41). Catalysed by glutamate-5-semialdehyde dehydrogenase: AV641_02935.

The pathway described above: Carbapenem biosynthesis - Pseudomonas fragi
KEGG pathway pfz00332
Class: Metabolism > Biosynthesis of other secondary metabolites
